Glycolysis / Gluconeogenesis in Alkalispirochaeta americana ASpG1
Subsystem of EMBL GEMs Alkalispirochaeta americana ASpG1, a genome-scale metabolic model of Alkalispirochaeta americana ASpG1. It holds 20 reactions and 23 genes.
The model file names no subsystems; reactions are grouped by the subsystem or pathway that their identifiers have in BiGG, VMH, KEGG or MetaCyc, so a group may be only a fragment of its pathway.

- D-Glycerate 2-phosphate ⇌ H2O + Phosphoenolpyruvate in the cytosol. Enolase (EC 4.2.1.11), encoded by WP_076487267.1.
- ADP + H+ + Phosphoenolpyruvate → ATP + Pyruvate in the cytosol. Pyruvate kinase (EC 2.7.1.40), encoded by WP_076488524.1 or WP_083943918.1.
- L-Lactate + NAD+ ⇌ H+ + NADH + Pyruvate in the cytosol. L-lactate dehydrogenase (EC 1.1.1.27), encoded by WP_076487936.1.
- CoA + Pyruvate + 2 Oxidized ferredoxin → Acetyl-CoA + CO2 + H+ + 2 Reduced ferredoxin in the cytosol. Pyruvate-ferredoxin oxidoreductase (EC 1.2.7.1, 1.2.7.11), encoded by WP_076487342.1.
- D-Glucose 1-phosphate + H2O → D-Glucose + Phosphate in the periplasm. Glucose-1-phosphatase (EC 3.1.3.10), encoded by WP_076489698.1.
- ATP + D-Glucose → ADP + D-Glucose 6-phosphate + H+ in the cytosol. Hexokinase (D-glucose:ATP) (EC 2.7.1.2), encoded by WP_076487938.1 or WP_076487984.1 or WP_076488234.1 or WP_076488500.1.
- D-Glucose 6-phosphate ⇌ D-Fructose 6-phosphate in the cytosol. Glucose-6-phosphate isomerase (EC 5.3.1.9), encoded by WP_076488324.1.
- ATP + D-Fructose 6-phosphate → ADP + D-Fructose 1,6-bisphosphate + H+ in the cytosol. Phosphofructokinase (EC 2.7.1.11), encoded by WP_076488354.1.
- D-Fructose 1,6-bisphosphate ⇌ Dihydroxyacetone phosphate + Glyceraldehyde 3-phosphate in the cytosol. Fructose-bisphosphate aldolase (EC 4.1.2.13), encoded by WP_076488634.1.
- Dihydroxyacetone phosphate ⇌ Glyceraldehyde 3-phosphate in the cytosol. Triose-phosphate isomerase (EC 5.3.1.1), encoded by WP_076487657.1 or WP_076487658.1.
- Glyceraldehyde 3-phosphate + NAD+ + Phosphate ⇌ 3-Phospho-D-glyceroyl phosphate + H+ + NADH in the cytosol. Glyceraldehyde-3-phosphate dehydrogenase (EC 1.2.1.59), encoded by WP_076487656.1.
- 3-Phospho-D-glyceroyl phosphate + H+ + NADPH → Glyceraldehyde 3-phosphate + NADP+ + Phosphate in the cytosol. Glyceraldehyde-3-phosphate dehydrogenase (NAD(P)+) (phosphorylating) (EC 1.2.1.59), encoded by WP_076487656.1.
- 3-Phospho-D-glycerate + ATP ⇌ 3-Phospho-D-glyceroyl phosphate + ADP in the cytosol. Phosphoglycerate kinase (EC 2.7.2.3), encoded by WP_076487657.1.
- D-Fructose 6-phosphate + Diphosphate → D-Fructose 1,6-bisphosphate + H+ + Phosphate in the cytosol. Phosphofructokinase (ppi-dependent (EC 2.7.1.90), encoded by WP_076488243.1.
- D-Glycerate 2-phosphate ⇌ 3-Phospho-D-glycerate in the cytosol. Phosphoglycerate mutase (EC 5.4.2.12), encoded by WP_076488559.1 or WP_076489505.1.
- Glycogen → Branching glycogen in the cytosol. 1,4-alpha-glucan branching enzyme (glycogen -> bglycogen) (EC 2.4.1.18), no gene assigned.
- Branching glycogen → Glycogen in the cytosol. Glycogen debranching enzyme (bglycogen -> glycogen) (EC 2.4.1.18), encoded by WP_076487870.1.
- Glycogen + Phosphate → D-Glucose 1-phosphate in the cytosol. Glycogen phosphorylase, encoded by WP_076488338.1.
- ATP + D-Glucose 1-phosphate + H+ → ADPglucose + Diphosphate in the cytosol. Glucose-1-phosphate adenylyltransferase (EC 2.7.7.27), encoded by WP_076489698.1.
- ADPglucose → ADP + Glycogen + H+ in the cytosol. Glycogen synthase (ADPGlc) (EC 2.4.1.21), encoded by WP_083943793.1 or WP_083944010.1.

Genes: WP_076487267.1, WP_076488634.1, WP_076489698.1, WP_076487656.1, WP_076488338.1, WP_083943793.1, WP_083944010.1, WP_076487870.1, WP_076487938.1, WP_076487984.1, WP_076488234.1, WP_076488500.1, WP_076487936.1, WP_076488354.1, WP_076488243.1, WP_076488324.1, WP_076487657.1, WP_076488559.1, WP_076489505.1, WP_076487342.1, WP_076488524.1, WP_083943918.1, WP_076487658.1